# Propanoate metabolism - Acididesulfobacillus acetoxydans
KEGG pathway aacx00640
Organism: Acididesulfobacillus acetoxydans (Prokaryotes > Bacteria > Clostridia > Acididesulfobacillus)
Derived from the reference map by orthology, which does not show that the pathway is active here.
Class: Metabolism > Carbohydrate metabolism

Propanoyl-CoA metabolism, propanoyl-CoA => succinyl-CoA (module M00741, partly present)
1) Propanoyl-CoA => (S)-Methylmalonyl-CoA. Reaction R01859. No gene is listed for this step.
2) (S)-Methylmalonyl-CoA <=> (R)-Methylmalonyl-CoA. (R)-Methylmalonyl-CoA <=> (S)-Methylmalonyl-CoA (R02765, EC 5.1.99.1). Catalysed by methylmalonyl-CoA/ethylmalonyl-CoA epimerase: DEACI_2479.
3) (R)-Methylmalonyl-CoA <=> Succinyl-CoA (R00833, EC 5.4.99.2). Catalysed by methylmalonyl-CoA mutase, N-terminal domain: DEACI_1922, DEACI_2477; methylmalonyl-CoA mutase, C-terminal domain: DEACI_1923, DEACI_2478.

Further reactions
  Propanoyl-CoA <=> Propenoyl-CoA. Electron-transferring flavoprotein + Propanoyl-CoA <=> Reduced electron-transferring flavoprotein + Propenoyl-CoA (R04432, EC 1.3.8.1). Catalysed by butyryl-CoA dehydrogenase: DEACI_1189.
  3-Oxopropanoate => Acetyl-CoA. 3-Oxopropanoate + CoA + NAD+ <=> Acetyl-CoA + CO2 + NADH + H+ (R00705, EC 1.2.1.18, 1.2.1.27). Catalysed by malonate-semialdehyde dehydrogenase (acetylating) / methylmalonate-semialdehyde dehydrogenase: DEACI_1465, DEACI_1228.
  3-Oxopropanoate => Acetyl-CoA. 3-Oxopropanoate + CoA + NADP+ <=> Acetyl-CoA + CO2 + NADPH + H+ (R00706, EC 1.2.1.18). Catalysed by malonate-semialdehyde dehydrogenase (acetylating) / methylmalonate-semialdehyde dehydrogenase: DEACI_1465, DEACI_1228.
  Propanoyl-CoA <=> Propionyladenylate. Propionyladenylate + CoA <=> AMP + Propanoyl-CoA (R00926, EC 6.2.1.1). Catalysed by acetyl-CoA synthetase: DEACI_1730, DEACI_1731, DEACI_2845.
  Propionyladenylate <=> Propanoate. ATP + Propanoate <=> Diphosphate + Propionyladenylate (R01354, EC 6.2.1.1). Catalysed by acetyl-CoA synthetase: DEACI_1730, DEACI_1731, DEACI_2845.
  Propanoyl phosphate <=> Propanoyl-CoA. Propanoyl-CoA + Orthophosphate <=> Propanoyl phosphate + CoA (R00921, EC 2.3.1.8). Catalysed by putative phosphotransacetylase: DEACI_1967, DEACI_2860, DEACI_3678.
  Enzyme N6-(dihydrolipoyl)lysine => Enzyme N6-(lipoyl)lysine. Enzyme N6-(dihydrolipoyl)lysine + NAD+ <=> Enzyme N6-(lipoyl)lysine + NADH + H+ (R07618, EC 1.8.1.4). Catalysed by dihydrolipoyl dehydrogenase: DEACI_3728.
  Propanoate <=> Propanoyl-CoA. Acetyl-CoA + Propanoate <=> Acetate + Propanoyl-CoA (R00928, EC 2.8.3.1). Catalysed by propionate CoA-transferase: DEACI_3475.
  Propanoate <=> Propanoyl phosphate. ATP + Propanoate <=> ADP + Propanoyl phosphate (R01353, EC 2.7.2.1). Catalysed by acetate kinase: DEACI_1972, DEACI_3414.
  beta-Alanine <=> 3-Oxopropanoate. beta-Alanine + 2-Oxoglutarate <=> 3-Oxopropanoate + L-Glutamate (R00908, EC 2.6.1.19). Catalysed by 4-aminobutyrate aminotransferase / (S)-3-amino-2-methylpropionate transaminase / 5-aminovalerate transaminase: DEACI_1699, DEACI_3258, DEACI_4212.
  Acetyl-CoA => Malonyl-CoA. ATP + Acetyl-CoA + HCO3- <=> ADP + Orthophosphate + Malonyl-CoA (R00742, EC 6.4.1.2). Catalysed by acetyl-CoA carboxylase, biotin carboxylase subunit: DEACI_2481, DEACI_2803; acetyl-CoA carboxylase carboxyl transferase subunit alpha: DEACI_2943; acetyl-CoA carboxylase carboxyl transferase subunit beta: DEACI_2944.
  (S)-Methylmalonate semialdehyde => Propanoyl-CoA. (S)-Methylmalonate semialdehyde + CoA + NAD+ <=> Propanoyl-CoA + CO2 + NADH + H+ (R00935, EC 1.2.1.27). Catalysed by malonate-semialdehyde dehydrogenase (acetylating) / methylmalonate-semialdehyde dehydrogenase: DEACI_1465, DEACI_1228.
  Succinate <=> Succinyl-CoA. ATP + Succinate + CoA <=> ADP + Orthophosphate + Succinyl-CoA (R00405, EC 6.2.1.5). Catalysed by succinyl-CoA synthetase alpha subunit: DEACI_2110, DEACI_3092; succinyl-CoA synthetase beta subunit: DEACI_2109, DEACI_3094.
  2-Hydroxybutanoic acid <=> 2-Oxobutanoate. 2-Hydroxybutanoic acid + NAD+ <=> 2-Oxobutanoate + NADH + H+ (R01000, EC 1.1.1.27). Catalysed by L-lactate dehydrogenase: DEACI_2985.
  Glycerone phosphate => Methylglyoxal. Glycerone phosphate <=> Methylglyoxal + Orthophosphate (R01016, EC 4.2.3.3). Catalysed by methylglyoxal synthase: DEACI_2852.
  Propanal => Propanoyl-CoA. Propanal + NAD+ + CoA <=> Propanoyl-CoA + NADH + H+ (R09097, EC 1.2.1.87). Catalysed by propionaldehyde dehydrogenase: DEACI_1969.
  (S)-Lactate <=> Lactoyl-CoA. Lactoyl-CoA + Propanoate <=> (S)-Lactate + Propanoyl-CoA (R01449, EC 2.8.3.1). Catalysed by propionate CoA-transferase: DEACI_3475.
